3-deoxy-D-manno-octulosonate biosynthesis in Marinobacter gudaonensis

Class: Carbohydrate biosynthesis. Proteins placed by automatic annotation (unreviewed entries).

Sub-pathway: 3-deoxy-D-manno-octulosonate from D-ribulose 5-phosphate
Step 2 of 3: 3-deoxy-8-phosphooctulonate synthase (EC 2.5.1.55). Genes: kdsA (SAMN04488073_3411, A0A1I6I3W5)
  D-arabinose 5-phosphate + phosphoenolpyruvate + H2O = 3-deoxy-alpha-D-manno-2-octulosonate-8-phosphate + phosphate [RHEA:14053]
